Oxidative phosphorylation in Anabaenopsis elenkinii CCIBt3563

Class: Energy metabolism. Proteins placed by automatic annotation (unreviewed entries).

Member: cytochrome-c oxidase (EC 7.1.1.9). Genes: ctaD (IM676_17305, A0A7S6RCE0), ctaD (IM676_03020, A0A7S6U4M1), ctaD (IM676_13015, A0A7U3RYH3)
  4 Fe(II)-[cytochrome c] + O2 + 8 H(+)(in) = 4 Fe(III)-[cytochrome c] + 2 H2O + 4 H(+)(out) [RHEA:11436]
